Lysosomal oligosaccharide catabolism

Organism: Danio rerio
Source: Reactome R-DRE-8853383; GO: oligosaccharide catabolic process (GO:0009313)

Inferred computationally, by protein orthology, from the curated human pathway; names of forms and residue numbers follow that pathway's proteins.

Parent pathway: Carbohydrate metabolism

PMID: 15647514, 2531691, 26206502

Steps in order:

Reaction 1: MAN2B2 hydrolyses GlcNAc (Man)3 to GlcNAc:Man
Reaction: GlcNAc (Man)3 + H2O -> GlcNAc:Man + 2 Man
Compartment: lysosomal lumen
Catalyst: MAN2B2:Zn2+, mannan endo-1,6-alpha-mannosidase activity (EC 3.2.1.101)
Where:
  GlcNAc (Man)3 = alpha-D-Man-(1->3)-[alpha-D-Man-(1->6)]-beta-D-Man-(1->4)-beta-D-GlcNAc
  GlcNAc:Man = beta-D-Manp-(1->4)-beta-D-GlcpNAc
  Man = D-mannopyranose
  MAN2B2:Zn2+ = complex of MAN2B2, Zn2+
PMID: 16115860, 19722277
Next: step 2

Reaction 2: MANBA hydrolyses GlcNAc:Man
Reaction: GlcNAc:Man -> GlcNAc + Man
Compartment: lysosomal lumen
Catalyst: MANBA, beta-mannosidase activity (EC 3.2.1.25)
Where:
  GlcNAc = aldehydo-N-acetyl-D-glucosamine
PMID: 17420068, 9384606, 1576208

Genes (2): man2b2, manba